Selenocompound metabolism - Orrella dioscoreae
KEGG pathway odi00450
Organism: Orrella dioscoreae (Prokaryotes > Bacteria > Betaproteobacteria > Orrella)
Projected from a reference pathway through KEGG orthologs, so not all of it need apply to this organism.
Class: Metabolism > Metabolism of other amino acids

[Reactions]
  L-Selenocysteine => L-Alanine + Hydrogen selenide. L-Selenocysteine + Reduced acceptor <=> Hydrogen selenide + L-Alanine + Acceptor (R03599, EC 4.4.1.16). Catalysed by cysteine desulfurase / selenocysteine lyase: ODI_R2683.
  Selenate => Adenylyl selenate. ATP + Selenate <=> Diphosphate + Adenylyl selenate (R04929, EC 2.7.7.4). Catalysed by sulfate adenylyltransferase subunit 1: ODI_R1543; sulfate adenylyltransferase subunit 2: ODI_R1542.
  L-Selenocystathionine => Selenohomocysteine. L-Selenocystathionine + H2O <=> Selenohomocysteine + Ammonia + Pyruvate (R04941, EC 4.4.1.13). Catalysed by cysteine-S-conjugate beta-lyase: ODI_R0219.
  Selenohomocysteine => L-Selenomethionine. Selenohomocysteine + 5-Methyltetrahydropteroyltri-L-glutamate <=> L-Selenomethionine + Tetrahydropteroyltri-L-glutamate (R09365, EC 2.1.1.13). Catalysed by 5-methyltetrahydrofolate--homocysteine methyltransferase: ODI_R0578.
  L-Selenomethionine => Selenomethionyl-tRNA(Met). ATP + L-Selenomethionine + tRNA(Met) <=> AMP + Diphosphate + Selenomethionyl-tRNA(Met) (R04773, EC 6.1.1.10). Catalysed by methionyl-tRNA synthetase: ODI_R3810.
  Selenite => Hydrogen selenide. Hydrogen selenide + 3 NADP+ + 3 H2O <=> Selenite + 3 NADPH + 5 H+ (R03596, EC 1.8.1.9). Catalysed by thioredoxin reductase (NADPH): ODI_R1151.
  Methylselenic acid => Methaneselenol. 2 NADPH + 2 H+ + Methylselenic acid <=> 2 NADP+ + 2 H2O + Methaneselenol (R09372, EC 1.8.1.9). Catalysed by thioredoxin reductase (NADPH): ODI_R1151.
